Fatty acid beta-oxidation in Sphingomonas changnyeongensis

Class: Lipid metabolism. Proteins placed by automatic annotation (unreviewed entries).

Member: 3-hydroxyacyl-CoA dehydrogenase (EC 1.1.1.35). Genes: GVO57_04255 (A0A7Z2S811)
  a (3S)-3-hydroxyacyl-CoA + NAD(+) = a 3-oxoacyl-CoA + NADH + H(+) [RHEA:22432]
Other members. Genes: GVO57_04325 (A0A7Z2NVM5)
